Lipopolysaccharide Biosynthesis / Recycling in Gordonia westfalica DSM 44215
Subsystem of EMBL GEMs Gordonia westfalica DSM 44215, a genome-scale metabolic model of Gordonia westfalica DSM 44215. It holds 4 reactions.
The model file names no subsystems; reactions are grouped by the subsystem or pathway that their identifiers have in BiGG, VMH, KEGG or MetaCyc, so a group may be only a fragment of its pathway.

- Undecaprenyl phosphate + UDPgalactose => UMP + Undecaprenyl-diphosphate-galactose in the cytosol. Galactosyltransferase LPS O antigen biosynthesis, no gene assigned.
- DTDP-L-rhamnose + Undecaprenyl-diphosphate-galactose => DTDP + H+ + Undecaprenyl-diphosphate-galactose-rhamnose in the cytosol. Rhamnosyl transferase LPS O antigen biosynthesis, no gene assigned.
- GDP-D-mannose + Undecaprenyl-diphosphate-galactose-rhamnose => GDP + H+ + Undecaprenyl-diphosphate-galactose-rhamnose-mannose in the cytosol. Mannosyl transferase LPS O antigen biosynthesis, no gene assigned.
- Undecaprenyl-diphosphate-galactose-rhamnose-mannose + CDP-abequose => CDP + H+ + Undecaprenyl diphosphate galactose-rhamnose-mannose-abequose in the cytosol. Abequosyl transferase LPS O antigen biosynthesis, no gene assigned.